Pathway: Biosynthesis of various plant secondary metabolites - Desulfobulbus oralis
KEGG pathway deo00999
Organism: Desulfobulbus oralis (Prokaryotes > Bacteria > Thermodesulfobacteriota > Desulfobulbus)
Projected from a reference pathway through KEGG orthologs, so not all of it need apply to this organism.
Class: Metabolism > Biosynthesis of other secondary metabolites

## Reactions
- L-Methionine => S-Adenosyl-L-methionine. Orthophosphate + Diphosphate + S-Adenosyl-L-methionine <=> ATP + L-Methionine + H2O (R00177, EC 2.5.1.6). Catalysed by S-adenosylmethionine synthetase: CAY53_11040.
- 3-Dehydroshikimate => 3,5-Dehydroshikimate. 3-Dehydroshikimate + NADP+ <=> 3,5-Dehydroshikimate + NADPH + H+ (R12885, EC 1.1.1.25). Catalysed by shikimate dehydrogenase: CAY53_01325.
